Organism: Lolium perenne
Source: MapMan bin assignment (PLAZA 5.0)

Genes assigned to this bin (1):
- V3.Lp_chr1_0G9920

MapMan bin: DNA damage response > nucleotide excision repair (NER) > XPF-ERCC1 DNA repair endonuclease complex > scaffolding component ERCC1
Identifier: 14.6.4.2
Parent bin: DNA damage response > nucleotide excision repair (NER) > XPF-ERCC1 DNA repair endonuclease complex
